L-kynurenine degradation in Paracoccus aestuarii

Class: Amino-acid degradation. Proteins placed by automatic annotation (unreviewed entries).

Sub-pathway: L-alanine and anthranilate from L-kynurenine
Step 1 of 1: kynureninase (EC 3.7.1.3). Genes: kynU (D3P06_00485, A0A419A2X4)
  3-hydroxy-L-kynurenine + H2O = 3-hydroxyanthranilate + L-alanine + H(+) [RHEA:25143]
  L-kynurenine + H2O = anthranilate + L-alanine + H(+) [RHEA:16813]
